AGORA2 Megasphaera massiliensis NP3: CoA synthesis
Organism: Megasphaera massiliensis NP3
10 reactions and 8 genes.
Reactions are grouped by the subsystem they have in other AGORA2 strains.

- apoprotein + CoA → acyl carrier protein + H+ + adenosine 3,5-bismonophosphate(4-) in the cytoplasm. acyl-carrier protein synthase (EC 2.7.8.7), encoded by TX77_RS03705.
- 3-methyl-2-oxobutanoate + H2O + 5,10-Methylenetetrahydrofolate → 2-Dehydropantoate + 5,6,7,8-Tetrahydrofolate in the cytoplasm. 3-methyl-2-oxobutanoate hydroxymethyltransferase (EC 2.1.2.11), encoded by TX77_RS01260.
- 2-Dehydropantoate + H+ + NADPH ⇌ NADP+ + (R)-Pantoate in the cytoplasm. 2 dehydropantoate 2 reductase (EC 1.1.1.169), encoded by TX77_RS12060.
- beta-alanine + ATP + (R)-Pantoate → AMP + H+ + (R)-Pantothenate + Diphosphate in the cytoplasm. pantothenate synthase (EC 6.3.2.1), encoded by TX77_RS03270.
- ATP + (R)-Pantothenate → D-4-Phosphopantothenate + ADP + H+ in the cytoplasm. Pantothenate Kinase (EC 2.7.1.33), encoded by TX77_RS09380.
- D-4-Phosphopantothenate + ATP + L-cysteine → N-((R)-4-Phosphopantothenoyl)-L-cysteine + AMP + H+ + Diphosphate in the cytoplasm. Phosphopantothenate-Cysteine Ligase (EC 6.3.2.-, 6.3.2.5), encoded by TX77_RS07060.
- N-((R)-4-Phosphopantothenoyl)-L-cysteine + H+ → CO2 + Pantetheine 4-phosphate in the cytoplasm. Phosphopantothenoylcysteine Decarboxylase (EC 4.1.1.36), encoded by TX77_RS07060 and TX77_RS07060.
- ATP + H+ + Pantetheine 4-phosphate → Dephospho-CoA + Diphosphate in the cytoplasm. Phosphopantetheine Adenylyltransferase (Ec 2.7.7.3), encoded by TX77_RS02460.
- ATP + Dephospho-CoA → ADP + CoA + H+ in the cytoplasm. Dephospho Coenzyme A Kinase (EC 2.7.1.24), encoded by TX77_RS04000.
- D-4-Phosphopantothenate + CTP + L-cysteine → N-((R)-4-Phosphopantothenoyl)-L-cysteine + CMP + H+ + Diphosphate in the cytoplasm. (R)-4-Phosphopantothenate:L-Cysteine Ligase Ec:6.3.2.5, encoded by TX77_RS07060.

Genes: TX77_RS03705, TX77_RS04000, TX77_RS12060, TX77_RS01260, TX77_RS03270, TX77_RS09380, TX77_RS07060, TX77_RS02460